Organism: Yersinia pestis CO92
Source: YPES214092Cyc 21.5 (computationally predicted pathway/genome database)

Reaction steps:
1. xanthosine + phosphate => α-D-ribose-1-phosphate + xanthine (EC 2.4.2.1)
   enzyme: purine nucleoside phosphorylase, encoded by deoD (YPO0440), xapA (YPO1171)
2. xanthine + 5-phospho-α-D-ribose 1-diphosphate => XMP + diphosphate (EC 2.4.2.22)
   enzyme: xanthine-guanine phosphoribosyltransferase, encoded by gpt (YPO3225)

Genes (3): deoD, xapA, gpt

This is the pathway xanthine and xanthosine salvage

Identifier: SALVPURINE2-PWY
Pathway class: Purine Nucleotide Salvage
Linked pathways: XMP -> superpathway of guanosine nucleotides de novo biosynthesis II; α-D-ribose-1-phosphate -> PRPP biosynthesis II; GMP -> superpathway of purine nucleotides de novo biosynthesis II; IMP -> superpathway of purine nucleotides de novo biosynthesis II
Evidence: computational
